One subsystem of Gut microbiome atlas model msp_1850, a genome-scale metabolic model of unclassified Ruminococcaceae (metagenomic species pangenome msp_1850): 12 reactions.
The model file names no subsystems; reactions are grouped by the subsystem or pathway that their identifiers have in BiGG, VMH, KEGG or MetaCyc, so a group may be only a fragment of its pathway.

- NADH + 2-Oxoglutarate + L-Lysine + H+ → H2O + NAD + Saccharopine in the cytosol. N6-(L-1,3-Dicarboxypropyl)-L-lysine:NAD+ oxidoreductase (EC 1.5.1.7), no gene assigned.
- 2-Oxoglutarate + L-2-Aminoadipate ⇌ L-Glutamate + 2-Oxoadipate in the cytosol. L-2-Aminoadipate:2-oxoglutarate aminotransferase (EC 2.6.1.39), no gene assigned.
- 2-Oxoglutarate + N-acetyl-LL-2,6-diaminopimelate ⇌ L-Glutamate + L-2-Acetamido-6-oxopimelate in the cytosol. Acetyl-L,L-diaminopimelate aminotransferase (EC 2.6.1.-), no gene assigned.
- H2O + Acetyl-CoA + tetrahydrodipicolinate ⇌ CoA + L-2-Acetamido-6-oxopimelate in the cytosol. Acetyl-CoA:L-2,3,4,5-tetrahydrodipicolinate N2-acetyltransferase (EC 2.3.1.89), no gene assigned.
- H2O + N-acetyl-LL-2,6-diaminopimelate → Acetate + LL-2,6-Diaminopimelate in the cytosol. N6-Acetyl-LL-2,6-diaminoheptanedioate amidohydrolase (EC 3.5.1.47), no gene assigned.
- H2O + N-Succinyl-L-2,6-diaminopimelate ⇌ Succinate + LL-2,6-Diaminopimelate in the cytosol. N-Succinyl-LL-2,6-diaminoheptanedioate amidohydrolase (EC 3.5.1.18), no gene assigned.
- LL-2,6-Diaminopimelate ⇌ meso-2,6-Diaminopimelate in the cytosol. LL-2,6-Diaminoheptanedioate 2-epimerase (EC 5.1.1.7), no gene assigned.
- ATP + meso-2,6-Diaminopimelate + UDP-N-acetylmuramoyl-L-alanyl-D-glutamate → ADP + Phosphate + H+ + UDP-N-acetylmuramoyl-L-alanyl-D-gamma-glutamyl-meso-2-6-diaminopimelate in the cytosol. UDP-N-acetylmuramoyl-L-alanyl-D-glutamate:meso-2,6- (EC 6.3.2.13), no gene assigned.
- ATP + Ala-Ala + UDP-N-acetylmuramoyl-L-alanyl-D-gamma-glutamyl-meso-2-6-diaminopimelate → ADP + Phosphate + H+ + UDP-N-acetylmuramoyl-L-alanyl-D-glutamyl-6-carboxy-L-lysyl-D-alanyl- D-alanine in the cytosol. UDP-N-acetylmuramoyl-L-alanyl-D-glutamyl-meso-2,6- (EC 6.3.2.10, 6.3.2.15), no gene assigned.
- 2-Oxoglutarate + LL-2,6-Diaminopimelate → H2O + L-Glutamate + H+ + tetrahydrodipicolinate in the cytosol. LL-2,6-diaminoheptanedioate:2-oxoglutarate aminotransferase (EC 2.6.1.83), no gene assigned.
- NAD + tetrahydrodipicolinate ⇌ NADH + H+ + Dihydrodipicolinate in the cytosol. 2,3,4,5-Tetrahydrodipicolinate:NAD+ oxidoreductase (EC 1.3.1.26), no gene assigned.
- NADP + tetrahydrodipicolinate ⇌ NADPH + H+ + Dihydrodipicolinate in the cytosol. 2,3,4,5-Tetrahydrodipicolinate:NADP+ oxidoreductase (EC 1.3.1.26), no gene assigned.

Subsystem: Lysine biosynthesis